Organism: Cavenderia fasciculata. Proteins placed by automatic annotation (unreviewed entries).

Sub-pathway: IMP from 5-formamido-1-(5-phospho-D-ribosyl)imidazole-4-carboxamide
Step 1 of 1: IMP cyclohydrolase (EC 3.5.4.10); phosphoribosylaminoimidazolecarboxamide formyltransferase (EC 2.1.2.3). Genes: purH (DFA_05080, F4PN97)
  IMP + H2O = 5-formamido-1-(5-phospho-D-ribosyl)imidazole-4-carboxamide [RHEA:18445]
  (6R)-10-formyltetrahydrofolate + 5-amino-1-(5-phospho-beta-D-ribosyl)imidazole-4-carboxamide = 5-formamido-1-(5-phospho-D-ribosyl)imidazole-4-carboxamide + (6S)-5,6,7,8-tetrahydrofolate [RHEA:22192]

Sub-pathway: N(2)-formyl-N(1)-(5-phospho-D-ribosyl)glycinamide from N(1)-(5-phospho-D-ribosyl)glycinamide (10-formyl THF route)
Step 1 of 1: phosphoribosylglycinamide formyltransferase 1 (EC 2.1.2.2). Genes: purN (DFA_02246, F4PYX4)
  N(1)-(5-phospho-beta-D-ribosyl)glycinamide + (6R)-10-formyltetrahydrofolate = N(2)-formyl-N(1)-(5-phospho-beta-D-ribosyl)glycinamide + (6S)-5,6,7,8-tetrahydrofolate + H(+) [RHEA:15053]

Sub-pathway: 5-amino-1-(5-phospho-D-ribosyl)imidazole from N(2)-formyl-N(1)-(5-phospho-D-ribosyl)glycinamide
Step 1 of 2: phosphoribosylformylglycinamidine synthase (EC 6.3.5.3). Genes: purL (DFA_09887, F4Q8P5)
  N(2)-formyl-N(1)-(5-phospho-beta-D-ribosyl)glycinamide + L-glutamine + ATP + H2O = 2-formamido-N(1)-(5-O-phospho-beta-D-ribosyl)acetamidine + L-glutamate + ADP + phosphate + H(+) [RHEA:17129]
Step 2 of 2: phosphoribosylformylglycinamidine cyclo-ligase (EC 6.3.3.1). Genes: purD (DFA_05064, F4PN81)
  2-formamido-N(1)-(5-O-phospho-beta-D-ribosyl)acetamidine + ATP = 5-amino-1-(5-phospho-beta-D-ribosyl)imidazole + ADP + phosphate + H(+) [RHEA:23032]

Sub-pathway: 5-amino-1-(5-phospho-D-ribosyl)imidazole-4-carboxylate from 5-amino-1-(5-phospho-D-ribosyl)imidazole (carboxylase route)
Step 1 of 1: phosphoribosylaminoimidazole carboxylase (EC 4.1.1.21). Genes: purC/E (DFA_08571, F4Q311)
  5-amino-1-(5-phospho-D-ribosyl)imidazole-4-carboxylate + H(+) = 5-amino-1-(5-phospho-beta-D-ribosyl)imidazole + CO2 [RHEA:10792]

Sub-pathway: 5-amino-1-(5-phospho-D-ribosyl)imidazole-4-carboxamide from 5-amino-1-(5-phospho-D-ribosyl)imidazole-4-carboxylate
Step 2 of 2: adenylosuccinate lyase (EC 4.3.2.2). Genes: purB (DFA_08568, F4Q308)
  N(6)-(1,2-dicarboxyethyl)-AMP = fumarate + AMP [RHEA:16853]
  (2S)-2-[5-amino-1-(5-phospho-beta-D-ribosyl)imidazole-4-carboxamido]succinate = 5-amino-1-(5-phospho-beta-D-ribosyl)imidazole-4-carboxamide + fumarate [RHEA:23920]

Not placed at a step:
Other members. Genes: DFA_00024 (F4PXD7)

Pathway: IMP biosynthesis via de novo pathway (purine metabolism) in Cavenderia fasciculata.
